Chorismate biosynthesis in Clostridium sulfidigenes

Class: Metabolic intermediate biosynthesis. Proteins placed by automatic annotation (unreviewed entries).

Sub-pathway: chorismate from D-erythrose 4-phosphate and phosphoenolpyruvate
Step 2 of 7: 3-dehydroquinate synthase (EC 4.2.3.4). Genes: aroB (IO99_15355, A0A084J8L4)
  7-phospho-2-dehydro-3-deoxy-D-arabino-heptonate = 3-dehydroquinate + phosphate [RHEA:21968]
Step 3 of 7: 3-dehydroquinate dehydratase (EC 4.2.1.10). Genes: aroQ (IO99_03295, A0A084JGS8)
  3-dehydroquinate = 3-dehydroshikimate + H2O [RHEA:21096]
Step 4 of 7: shikimate dehydrogenase (NADP(+)) (EC 1.1.1.25). Genes: aroE (IO99_03290, A0A084JGS7)
  shikimate + NADP(+) = 3-dehydroshikimate + NADPH + H(+) [RHEA:17737]
Step 5 of 7: shikimate kinase (EC 2.7.1.71). Genes: aroK (IO99_15370, A0A084J8L7)
  shikimate + ATP = 3-phosphoshikimate + ADP + H(+) [RHEA:13121]
Step 6 of 7: 3-phosphoshikimate 1-carboxyvinyltransferase (EC 2.5.1.19). Genes: aroA (IO99_15360, A0A084J8L5)
  3-phosphoshikimate + phosphoenolpyruvate = 5-O-(1-carboxyvinyl)-3-phosphoshikimate + phosphate [RHEA:21256]
Step 7 of 7: chorismate synthase (EC 4.2.3.5). Genes: aroC (IO99_15365, A0A084J8L6)
  5-O-(1-carboxyvinyl)-3-phosphoshikimate = chorismate + phosphate [RHEA:21020]
